1-deoxy-D-xylulose 5-phosphate biosynthesis in Pseudodesulfovibrio alkaliphilus

Class: Metabolic intermediate biosynthesis. Proteins placed by automatic annotation (unreviewed entries).

Sub-pathway: 1-deoxy-D-xylulose 5-phosphate from D-glyceraldehyde 3-phosphate and pyruvate
Step 1 of 1: 1-deoxy-D-xylulose-5-phosphate synthase (EC 2.2.1.7). Genes: dxs (GKC30_13610, A0A7K1KRW9)
  D-glyceraldehyde 3-phosphate + pyruvate + H(+) = 1-deoxy-D-xylulose 5-phosphate + CO2 [RHEA:12605]
